Gut microbiome atlas model msp_0508: Citrate cycle (TCA cycle)
Organism: unclassified Bacteroidales (metagenomic species pangenome msp_0508)
11 reactions.
The model file names no subsystems; reactions are grouped by the subsystem or pathway that their identifiers have in BiGG, VMH, KEGG or MetaCyc, so a group may be only a fragment of its pathway.

1. Oxalosuccinate:NADP+ oxidoreductase (decarboxylating), EC 1.1.1.42
   H+ + Oxalosuccinate -> CO2 + 2-Oxoglutarate  (cytosol)

2. 2-oxoglutarate:ferredoxin oxidoreductase (decarboxylating), EC 1.2.7.3
   CoA + 2-Oxoglutarate + 2 Oxidizedferredoxin -> CO2 + 2 H+ + Succinyl-CoA + 2 Reducedferredoxin  (cytosol)

3. (S)-malate:NAD+ oxidoreductase, EC 1.1.1.37
   NAD + L-Malate <-> NADH + Oxaloacetate + H+  (cytosol)

4. Pyruvate:carbon-dioxide ligase (ADP-forming), EC 6.4.1.1
   ATP + Pyruvate + H2CO3 <-> ADP + Phosphate + Oxaloacetate + H+  (cytosol)

5. Citrate oxaloacetate-lyase ((pro-3S)-CH2COO- -> acetyl-CoA), EC 2.3.3.1, 2.3.3.3, 4.1.3.7
   H2O + Acetyl-CoA + Oxaloacetate -> CoA + H+ + Citrate  (cytosol)

6. citrate hydro-lyase, EC 4.2.1.3, 4.2.1.4
   Citrate <-> H2O + cis-Aconitate  (cytosol)

7. isocitrate hydro-lyase, EC 4.2.1.3
   Isocitrate <-> H2O + cis-Aconitate  (cytosol)

8. (S)-Malate hydro-lyase, EC 4.2.1.2
   L-Malate <-> H2O + Fumarate  (cytosol)

9. Succinate:ubiquinone oxidoreductase, EC 1.3.5.1
   Succinate + Q <-> Fumarate + QH2  (cytosol)

10. Isocitrate:NADP+ oxidoreductase (decarboxylating), EC 1.1.1.42
   NADPH + H+ + Oxalosuccinate -> NADP + Isocitrate  (cytosol)

11. Isocitrate:NAD+ oxidoreductase (decarboxylating), EC 1.1.1.41, 1.1.1.286
   NAD + Isocitrate -> NADH + CO2 + 2-Oxoglutarate  (cytosol)